CMP-3-deoxy-D-manno-octulosonate biosynthesis in Achromobacter kerstersii

Class: Nucleotide-sugar biosynthesis. Proteins placed by automatic annotation (unreviewed entries).

Sub-pathway: CMP-3-deoxy-D-manno-octulosonate from 3-deoxy-D-manno-octulosonate and CTP
Step 1 of 1: 3-deoxy-manno-octulosonate cytidylyltransferase (EC 2.7.7.38). Genes: kdsB (LMG3441_01683, A0A6S6ZS38)
  3-deoxy-alpha-D-manno-oct-2-ulosonate + CTP = CMP-3-deoxy-beta-D-manno-octulosonate + diphosphate [RHEA:23448]
